# Solute transport > primary active transport > V-type ATPase complex > peripheral V1 subcomplex > subunit E

Organism: Lupinus albus
Source: MapMan bin assignment (PLAZA 5.0)

Genes assigned to this bin (5):
Lalb_Chr01g0002331 Lalb_Chr05g0211661 Lalb_Chr05g0224311 Lalb_Chr09g0332671 Lalb_Chr16g0390411

Identifier: 24.1.1.2.5
Parent bin: Solute transport > primary active transport > V-type ATPase complex > peripheral V1 subcomplex
